One subsystem of EMBL GEMs Thalassospira profundimaris WP0211, a genome-scale metabolic model of Thalassospira profundimaris WP0211: 4 reactions and 4 genes.
The model file names no subsystems; reactions are grouped by the subsystem or pathway that their identifiers have in BiGG, VMH, KEGG or MetaCyc, so a group may be only a fragment of its pathway.

1. Glycerol-3-phosphate dehydrogenase (FAD), EC 1.1.99.5
   FAD + Glycerol 3-phosphate → Dihydroxyacetone phosphate + FADH2  (cytosol)
   Genes: WP_008890471.1

2. Gamma-hydroxybutyrate dehydrogenase (NADPH), EC 1.1.1.-, 1.1.1.
   H+ + NADPH + Succinic semialdehyde ⇌ Gamma-hydroxybutyrate + NADP+  (cytosol)
   Genes: WP_008890931.1

3. Inositol 2-dehydrogenase, EC 1.1.1.18
   Myo-Inositol + NAD+ → H+ + NADH + 2-Inosose  (cytosol)
   Genes: WP_008890693.1

4. Pyruvate,phosphate dikinase., EC 2.7.9.1
   ATP + Phosphate + Pyruvate → AMP + H+ + Phosphoenolpyruvate + Diphosphate  (cytosol)
   Genes: WP_008891806.1

Genes: WP_008890471.1, WP_008890931.1, WP_008890693.1, WP_008891806.1

Subsystem: Central Metabolism